Glyoxylate and dicarboxylate metabolism in Capnocytophaga periodontitidis
Subsystem of 2795027.4 (emmamglass/ProbioticsAndWomensHealth), a genome-scale metabolic model of Capnocytophaga periodontitidis. It holds 3 reactions and 5 genes.
The model file names no subsystems; reactions are grouped by the subsystem or pathway that their identifiers have in BiGG, VMH, KEGG or MetaCyc, so a group may be only a fragment of its pathway.
The model names genes by KEGG entries, such as capn:CBG49_12350. These are probably homologs, not this organism's own genes.

reaction | equation | compartment | EC | gene rule | PMID
rxn34300_c: Glycolate dehydrogenase (NAD) | Glycolate + NAD ⇌ Glyoxalate + NADH + H+ | cytosol | 1.1.1.26, 1.1.1.29, 1.1.99.14 | capn:CBG49_12350 | -
rxn19763_c: Aminomethyltransferase | Tetrahydrofolate + NAD + Glycine ⇌ 5-10-Methylenetetrahydrofolate + NADH + CO2 + NH3 | cytosol | 1.4.4.2, 1.8.1.4, 2.1.2.10 | capn:CBG49_10145 or capn:CBG49_07080 or capn:CBG49_12625 | -
rxn16825_c: (2S)-ethylmalonyl-CoA epimerase | Ethylmalonyl-CoA ⇌ (2R)-ethylmalonyl-CoA | cytosol | 5.1.99.1 | ssil:SOLI23_14250 | -